Pathway: Oxidative phosphorylation - Pseudomonas sichuanensis
KEGG pathway psih00190
Organism: Pseudomonas sichuanensis (Prokaryotes > Bacteria > other Gammaproteobacteria > Pseudomonas)
The steps and any description are KEGG's general ones. This genome's genes are matched to them by orthology.
Class: Metabolism > Energy metabolism

Reactions:
  Succinate + Quinone => Fumarate + Hydroquinone. Quinone + Succinate <=> Hydroquinone + Fumarate (R02164, EC 1.3.5.1). Catalysed by succinate dehydrogenase flavoprotein subunit: sdhA (LOY51_18765); succinate dehydrogenase iron-sulfur subunit: LOY51_18760; succinate dehydrogenase cytochrome b subunit: sdhC (LOY51_18775); succinate dehydrogenase membrane anchor subunit: sdhD (LOY51_18770).
  Ubiquinone + NADH + H+ => Ubiquinol + NAD+. Ubiquinone + NADH + H+ + 4 H+ <=> Ubiquinol + NAD+ + 4 H+ (R11945, EC 7.1.1.2). Catalysed by NADH-quinone oxidoreductase subunit E: nuoE (LOY51_18140); NADH-quinone oxidoreductase subunit F: nuoF (LOY51_18145); NADH-quinone oxidoreductase subunit G: nuoG (LOY51_18150); NADH-quinone oxidoreductase subunit H: nuoH (LOY51_18155); NADH-quinone oxidoreductase subunit I: nuoI (LOY51_18160); NADH-quinone oxidoreductase subunit J: nuoJ (LOY51_18165); NADH-quinone oxidoreductase subunit K: nuoK (LOY51_18170); NADH-quinone oxidoreductase subunit L: nuoL (LOY51_18175); NADH-quinone oxidoreductase subunit M: nuoM (LOY51_18180); NADH-quinone oxidoreductase subunit N: nuoN (LOY51_18185); NADH-quinone oxidoreductase subunit C/D: nuoC (LOY51_18135).

Other genes on the map:
  LOY51_18125: NADH-quinone oxidoreductase subunit
  LOY51_18130: NADH-quinone oxidoreductase subunit
  LOY51_04195: NAD(P)/FAD-dependent oxidoreductase [K03885; EC 1.6.5.9]
  LOY51_16310: NAD(P)/FAD-dependent oxidoreductase [K03885; EC 1.6.5.9]
  LOY51_17460: NAD(P)/FAD-dependent oxidoreductase [K03885; EC 1.6.5.9]
  petA (LOY51_04865): ubiquinol-cytochrome c reductase iron-sulfur subunit [K00411; EC 7.1.1.8]
  LOY51_04870: cytochrome bc complex cytochrome b subunit [K00412]
  LOY51_04875: cytochrome c1 [K00413]
  cyoE (LOY51_00330): heme o synthase [K02257; EC 2.5.1.141]
  cyoE (LOY51_22405): heme o synthase [K02257; EC 2.5.1.141]
  cyoD (LOY51_22410): cytochrome o ubiquinol oxidase subunit IV [K02300]
  LOY51_00305: cytochrome c oxidase subunit 3 [K02276; EC 7.1.1.9]
  ctaD (LOY51_00295): cytochrome c oxidase subunit I [K02274; EC 7.1.1.9]
  coxB (LOY51_00290): cytochrome c oxidase subunit II [K02275; EC 7.1.1.9]
  LOY51_00300: cytochrome c oxidase assembly protein [K02258]
  LOY51_00325: COX15/CtaA family protein [K02259; EC 1.17.99.9]
  ccoN (LOY51_18965): cytochrome-c oxidase, cbb3-type subunit I [K00404; EC 7.1.1.9]
  ccoN (LOY51_18985): cytochrome-c oxidase, cbb3-type subunit I [K00404; EC 7.1.1.9]
  ccoO (LOY51_18970): cytochrome-c oxidase, cbb3-type subunit II [K00405]
  ccoO (LOY51_18990): cytochrome-c oxidase, cbb3-type subunit II [K00405]
  LOY51_18975: cbb3-type cytochrome c oxidase subunit 3 [K00407]
  LOY51_18995: cbb3-type cytochrome c oxidase subunit 3 [K00407]
  ccoP (LOY51_18980): cytochrome-c oxidase, cbb3-type subunit III [K00406]
  ccoP (LOY51_19000): cytochrome-c oxidase, cbb3-type subunit III [K00406]
  cyoC (LOY51_22415): cytochrome o ubiquinol oxidase subunit III [K02299]
  cyoB (LOY51_22420): cytochrome o ubiquinol oxidase subunit I [K02298; EC 7.1.1.3]
  cyoA (LOY51_22425): ubiquinol oxidase subunit II [K02297; EC 7.1.1.3]
  LOY51_23365: cytochrome ubiquinol oxidase subunit I [K00425; EC 7.1.1.7]
  cydB (LOY51_23360): cytochrome d ubiquinol oxidase subunit II [K00426; EC 7.1.1.7]
  atpA (LOY51_26835): F0F1 ATP synthase subunit alpha [K02111; EC 7.1.2.2, 7.2.2.1]
  atpD (LOY51_26825): F0F1 ATP synthase subunit beta [K02112; EC 7.1.2.2, 7.2.2.1]
  atpG (LOY51_26830): F0F1 ATP synthase subunit gamma [K02115]
  LOY51_26840: F0F1 ATP synthase subunit delta [K02113]
  LOY51_26820: F0F1 ATP synthase subunit epsilon [K02114]
  atpB (LOY51_26855): F0F1 ATP synthase subunit [K02108]
  LOY51_26845: F0F1 ATP synthase subunit
  atpE (LOY51_26850): F0F1 ATP synthase subunit [K02110]

Modules complete in this genome:
  Cytochrome c oxidase, cbb3-type (M00156)
  NADH:quinone oxidoreductase, prokaryotes (M00144)
  Succinate dehydrogenase, prokaryotes (M00149)
  Cytochrome bc1 complex respiratory unit (M00151)
  Cytochrome c oxidase, prokaryotes (M00155)
  Cytochrome o ubiquinol oxidase (M00417)
  F-type ATPase, prokaryotes and chloroplasts (M00157)
